Coenzyme A biosynthesis in Nonlabens arenilitoris

Class: Cofactor biosynthesis. Proteins placed by automatic annotation (unreviewed entries).

Sub-pathway: CoA from (R)-pantothenate
Step 1 of 5: pantothenate kinase (EC 2.7.1.33). Genes: coaX (BST92_08185, A0A2S7UAG4)
  (R)-pantothenate + ATP = (R)-4'-phosphopantothenate + ADP + H(+) [RHEA:16373]
Step 3 of 5: phosphopantothenoylcysteine decarboxylase (EC 4.1.1.36); phosphopantothenate--cysteine ligase (CTP) (EC 6.3.2.5). Genes: coaBC (BST92_00430, A0A2S7U7G8)
  N-[(R)-4-phosphopantothenoyl]-L-cysteine + H(+) = (R)-4'-phosphopantetheine + CO2 [RHEA:16793]
  (R)-4'-phosphopantothenate + L-cysteine + CTP = N-[(R)-4-phosphopantothenoyl]-L-cysteine + CMP + diphosphate + H(+) [RHEA:19397]
Step 4 of 5: pantetheine-phosphate adenylyltransferase (EC 2.7.7.3). Genes: coaD (BST92_02350, A0A2S7U989)
  (R)-4'-phosphopantetheine + ATP + H(+) = 3'-dephospho-CoA + diphosphate [RHEA:19801]
Step 5 of 5: dephospho-CoA kinase (EC 2.7.1.24). Genes: coaE (BST92_00380, A0A2S7U665)
  3'-dephospho-CoA + ATP = ADP + CoA + H(+) [RHEA:18245]
